MapMan bin: Chromatin organisation > post-translational histone modification > PRC1 bifunctional histone ubiquitination and methylation reader complex > associated factors
Species: Brassica napus
Database: MapMan bin assignment (PLAZA 5.0)
Identifier: 12.3.6.2
Parent bin: Chromatin organisation > post-translational histone modification > PRC1 bifunctional histone ubiquitination and methylation reader complex
Child terms with annotated genes: Chromatin organisation > post-translational histone modification > PRC1 bifunctional histone ubiquitination and methylation reader complex > associated factors > methylation reader (SHL/EBS) (8); Chromatin organisation > post-translational histone modification > PRC1 bifunctional histone ubiquitination and methylation reader complex > associated factors > methylation reader (Alfin) (33); Chromatin organisation > post-translational histone modification > PRC1 bifunctional histone ubiquitination and methylation reader complex > associated factors > regulatory protein (VAL) (10)

Chromatin organisation > post-translational histone modification > PRC1 bifunctional histone ubiquitination and methylation reader complex > associated factors > methylation reader (SHL/EBS) (8):
A01p13490 A03p53330 A08p15610 A08p23830 C01p16320 C03p77600 C03p84060 C07p51620

Chromatin organisation > post-translational histone modification > PRC1 bifunctional histone ubiquitination and methylation reader complex > associated factors > methylation reader (Alfin) (33):
A02p06280, A02p39250, A03p02390, A03p10100, A03p36940, A05p38100, A06p10560, A06p22680, A06p36670, A06p43620, A08p31950, A09p05940, A09p06810, A09p23900, A09p62080, A10p19500, A10p30720, BNapus_Darmor_BZH_scaffold_38p01560, C02p58850, C03p02720, C03p44730, C03p68470, C05p12430, C05p56890, C07p33250,
C07p41830, C08p16750, C08p45680, C09p06520, C09p30760, C09p30770, C09p55700, C09p71210

Chromatin organisation > post-translational histone modification > PRC1 bifunctional histone ubiquitination and methylation reader complex > associated factors > regulatory protein (VAL) (10):
A01p12850, A03p17050, A03p61180, A04p23200, A05p15000, C01p15470, C03p20120, C04p20080, C04p59350, C07p59040
